# Protein homeostasis > ubiquitin-proteasome system > ubiquitin-fold protein deconjugation > ubiquitin deconjugation > OTU deubiquitinase activities

Organism: Brassica napus
Source: MapMan bin assignment (PLAZA 5.0)

Protein homeostasis > ubiquitin-proteasome system > ubiquitin-fold protein deconjugation > ubiquitin deconjugation > OTU deubiquitinase activities > deubiquitinase (OTU1) (4):
- C07p17280
- C03p74760
- A08p25870
- A07p11470

Protein homeostasis > ubiquitin-proteasome system > ubiquitin-fold protein deconjugation > ubiquitin deconjugation > OTU deubiquitinase activities > deubiquitinase (OTU2) (2):
A06p02950, C06p05930

Protein homeostasis > ubiquitin-proteasome system > ubiquitin-fold protein deconjugation > ubiquitin deconjugation > OTU deubiquitinase activities > deubiquitinase (OTU3-4) (4):
- A09p50700
- C08p33410
- A03p21020
- C03p24760

Protein homeostasis > ubiquitin-proteasome system > ubiquitin-fold protein deconjugation > ubiquitin deconjugation > OTU deubiquitinase activities > deubiquitinase (OTU5) (4):
- A04p00430
- C04p30300
- A09p54790
- C08p37650

Protein homeostasis > ubiquitin-proteasome system > ubiquitin-fold protein deconjugation > ubiquitin deconjugation > OTU deubiquitinase activities > deubiquitinase (OTU6-12) (25):
A01p32910, A03p01130, A03p01590, A03p05180, A03p42670, A04p00020, A04p20900, A05p26520, A07p18140, A09p09520, A10p31910, A10p32610, C01p41990, C02p00970, C03p01440, C03p01920, C03p05980, C03p52260, C03p52350, C04p24240, C04p56710, C05p41100, C09p11250, C09p72620, C09p73420

Identifier: 19.2.3.1.2
Parent bin: Protein homeostasis > ubiquitin-proteasome system > ubiquitin-fold protein deconjugation > ubiquitin deconjugation
Child terms with annotated genes: Protein homeostasis > ubiquitin-proteasome system > ubiquitin-fold protein deconjugation > ubiquitin deconjugation > OTU deubiquitinase activities > deubiquitinase (OTU1) (4); Protein homeostasis > ubiquitin-proteasome system > ubiquitin-fold protein deconjugation > ubiquitin deconjugation > OTU deubiquitinase activities > deubiquitinase (OTU2) (2); Protein homeostasis > ubiquitin-proteasome system > ubiquitin-fold protein deconjugation > ubiquitin deconjugation > OTU deubiquitinase activities > deubiquitinase (OTU3-4) (4); Protein homeostasis > ubiquitin-proteasome system > ubiquitin-fold protein deconjugation > ubiquitin deconjugation > OTU deubiquitinase activities > deubiquitinase (OTU5) (4); Protein homeostasis > ubiquitin-proteasome system > ubiquitin-fold protein deconjugation > ubiquitin deconjugation > OTU deubiquitinase activities > deubiquitinase (OTU6-12) (25)
